(R)-pantothenate biosynthesis in Arthrobotrys flagrans

Class: Cofactor biosynthesis. Proteins placed by automatic annotation (unreviewed entries).

Sub-pathway: (R)-pantoate from 3-methyl-2-oxobutanoate
Step 1 of 2: 3-methyl-2-oxobutanoate hydroxymethyltransferase (EC 2.1.2.11). Genes: DFL_009833 (A0A436ZSU1)
  (6R)-5,10-methylene-5,6,7,8-tetrahydrofolate + 3-methyl-2-oxobutanoate + H2O = 2-dehydropantoate + (6S)-5,6,7,8-tetrahydrofolate [RHEA:11824]

Sub-pathway: (R)-pantothenate from (R)-pantoate and beta-alanine
Step 1 of 1: pantoate--beta-alanine ligase (AMP-forming) (EC 6.3.2.1). Genes: DFL_000533 (A0A437AE16)
  (R)-pantoate + beta-alanine + ATP = (R)-pantothenate + AMP + diphosphate + H(+) [RHEA:10912]
